Organism: Natronorubrum sulfidifaciens JCM 14089. Proteins placed by automatic annotation (unreviewed entries).

Sub-pathway: UDP-alpha-D-glucuronate from UDP-alpha-D-glucose
Step 1 of 1: UDP-glucose 6-dehydrogenase (EC 1.1.1.22). Genes: C495_04157 (L9WDR7)
  UDP-alpha-D-glucose + 2 NAD(+) + H2O = UDP-alpha-D-glucuronate + 2 NADH + 3 H(+) [RHEA:23596]

Pathway: UDP-alpha-D-glucuronate biosynthesis (nucleotide-sugar biosynthesis) in Natronorubrum sulfidifaciens JCM 14089.
